# Stutzerimonas chloritidismutans W52

Carbohydrate-active enzymes of this genome, by CAZy family (locus or protein name [GenBank protein]).
Taxonomy ID: 203192
Lineage: cellular organisms; Bacteria; Pseudomonadati; Pseudomonadota; Gammaproteobacteria; Pseudomonadales; Pseudomonadaceae; Stutzerimonas; Stutzerimonas stutzeri group; Stutzerimonas stutzeri subgroup
Glycoside Hydrolases (GH) in 32 proteins; GlycosylTransferases (GT) in 39 proteins; Carbohydrate Esterases (CE) in 2 proteins; Carbohydrate-Binding Modules (CBM) in 9 proteins

GH1 (1): V6M29_00375 [WWL49462.1]
GH3 (2): V6M29_07250 (BglX) [WWL50745.1]; V6M29_12645 (NagZ) [WWL47862.1]
GH5 (2): V6M29_08430 [WWL50968.1]; V6M29_14145 [WWL48137.1]
GH8 (1): V6M29_01195 [WWL49613.1]
GH13 (8): V6M29_03645 [WWL50080.1]; V6M29_03685 [WWL50088.1]; V6M29_10170 (TreS) [WWL51287.1]; V6M29_18460 [WWL48928.1]; V6M29_10230 [WWL51298.1]; V6M29_00210 (TreS) [WWL49429.1]; V6M29_10165 [WWL51286.1]; V6M29_18465 [WWL48929.1]
GH13+CBM20 (1): V6M29_03630 (MtA) [WWL50077.1]
GH23 (4): V6M29_06795 [WWL50666.1]; V6M29_11265 [WWL47601.1]; V6M29_08465 [WWL50975.1]; V6M29_05280 (MltF) [WWL50377.1]
GH23+CBM50+CBM50+CBM50 (1): V6M29_09720 [WWL51205.1]
GH33 (1): V6M29_10670 [WWL47496.1]
GH37 (1): V6M29_01700 (TreF) [WWL49711.1]
GH39 (1): V6M29_12545 [WWL47842.1]
GH73 (1): V6M29_14400 (FlgJ) [WWL48184.1]
GH77 (1): V6M29_10235 (MalQ) [WWL51299.1]
GH103 (2): V6M29_02420 [WWL49848.1]; V6M29_02385 (MltB) [WWL51313.1]
GH186 (1): V6M29_07255 [WWL51346.1]
GT1 (1): V6M29_01925 [WWL49754.1]
GT2 (10): V6M29_07260 (MdoH) [WWL50746.1]; V6M29_08405 [WWL50963.1]; V6M29_14950 [WWL48283.1]; V6M29_08320 [WWL51353.1]; V6M29_17805 [WWL48816.1]; V6M29_08350 [WWL50954.1]; V6M29_20545 [WWL49323.1]; V6M29_12515 [WWL47836.1]; V6M29_01180 (BcsA) [WWL49610.1]; V6M29_12575 [WWL47848.1]
GT2+GTnc+GTnc (1): V6M29_12045 [WWL47750.1]
GT4 (8): V6M29_14005 [WWL51404.1]; V6M29_02085 [WWL49784.1]; V6M29_12550 [WWL47843.1]; V6M29_02060 [WWL49780.1]; V6M29_12560 [WWL47845.1]; V6M29_12535 [WWL47840.1]; V6M29_14965 [WWL48286.1]; V6M29_00365 [WWL49460.1]
GT5 (1): V6M29_10245 (GlgA) [WWL47417.1]
GT9 (2): V6M29_02050 (WaaF) [WWL49778.1]; V6M29_02055 (WaaC) [WWL49779.1]
GT19 (1): V6M29_13755 (LpxB) [WWL51401.1]
GT20 (1): V6M29_04535 (OtsA) [WWL50239.1]
GT26 (1): V6M29_08400 [WWL50962.1]
GT28 (1): V6M29_15825 (MurG) [WWL48449.1]
GT30 (1): V6M29_02180 (WaaA) [WWL49802.1]
GT35 (2): V6M29_19290 [WWL49087.1]; V6M29_11725 (GlgP) [WWL47688.1]
GT51 (3): V6M29_17940 [WWL48842.1]; V6M29_04395 (MrcB) [WWL50217.1]; V6M29_01250 (MtgA) [WWL49624.1]
GT73 (1): V6M29_02120 [WWL49791.1]
GT104 (1): V6M29_08230 (EarP) [WWL50931.1]
GT119 (2): V6M29_02380 (RodA) [WWL49841.1]; V6M29_15830 (FtsW) [WWL48450.1]
GT121 (1): V6M29_02115 [WWL49790.1]
CE4 (1): V6M29_05195 (PuuE) [WWL50362.1]
CE11 (1): V6M29_15795 (LpxC) [WWL48444.1]
CBM41+CBM48+GH13 (1): V6M29_05905 (PulA) [WWL50493.1]
CBM48+GH13 (3): V6M29_10220 (GlgX) [WWL51296.1]; V6M29_10175 (GlgB) [WWL51288.1]; V6M29_10240 (TreZ) [WWL47416.1]
CBM50 (2): V6M29_00150 [WWL49417.1]; V6M29_02850 [WWL49931.1]